Carbon fixation in photosynthetic organisms - Cereibacter sphaeroides KD131
KEGG pathway rsk00710
Organism: Cereibacter sphaeroides KD131 (Prokaryotes > Bacteria > Alphaproteobacteria > Cereibacter)
Projected from a reference pathway through KEGG orthologs, so not all of it need apply to this organism.
Class: Metabolism > Energy metabolism

[Reductive pentose phosphate cycle (Calvin cycle) (module M00165, complete in this genome)]
1) CO2 + D-Ribulose 1,5-bisphosphate => 3-Phospho-D-glycerate. D-Ribulose 1,5-bisphosphate + CO2 + H2O <=> 2 3-Phospho-D-glycerate (R00024, EC 4.1.1.39). Catalysed by ribulose-bisphosphate carboxylase large chain: RSKD131_2681, RSKD131_3446; ribulose-bisphosphate carboxylase small chain: RSKD131_2680.
2) 3-Phospho-D-glycerate => 3-Phospho-D-glyceroyl phosphate. ATP + 3-Phospho-D-glycerate <=> ADP + 3-Phospho-D-glyceroyl phosphate (R01512, EC 2.7.2.3). Catalysed by phosphoglycerate kinase: RSKD131_0804.
3) 3-Phospho-D-glyceroyl phosphate => D-Glyceraldehyde 3-phosphate. D-Glyceraldehyde 3-phosphate + Orthophosphate + NAD+ <=> 3-Phospho-D-glyceroyl phosphate + NADH + H+ (R01061, EC 1.2.1.12). Catalysed by glyceraldehyde 3-phosphate dehydrogenase (phosphorylating): RSKD131_1280, RSKD131_3444.
4) D-Glyceraldehyde 3-phosphate <=> Glycerone phosphate (R01015, EC 5.3.1.1). Catalysed by triosephosphate isomerase (TIM): RSKD131_0259.
5) D-Glyceraldehyde 3-phosphate + Glycerone phosphate => D-Fructose 1,6-bisphosphate. D-Fructose 1,6-bisphosphate <=> Glycerone phosphate + D-Glyceraldehyde 3-phosphate (R01068, EC 4.1.2.13). Catalysed by fructose-bisphosphate aldolase, class II: RSKD131_2682, RSKD131_3445; fructose-bisphosphate aldolase, class I: RSKD131_0803.
6) D-Fructose 1,6-bisphosphate => D-Fructose 6-phosphate. D-Fructose 1,6-bisphosphate + H2O <=> D-Fructose 6-phosphate + Orthophosphate (R00762, EC 3.1.3.11). Catalysed by fructose-1,6-bisphosphatase I: RSKD131_2684, RSKD131_3441; fructose-1,6-bisphosphatase II / sedoheptulose-1,7-bisphosphatase: RSKD131_1735.
7) D-Fructose 6-phosphate + D-Glyceraldehyde 3-phosphate <=> D-Erythrose 4-phosphate + D-Xylulose 5-phosphate (R01067, EC 2.2.1.1). Catalysed by transketolase: RSKD131_1277, RSKD131_3443, RSKD131_4322, RSKD131_4323.
8) D-Erythrose 4-phosphate + Glycerone phosphate => Sedoheptulose 1,7-bisphosphate. Sedoheptulose 1,7-bisphosphate <=> Glycerone phosphate + D-Erythrose 4-phosphate (R01829, EC 4.1.2.13). Catalysed by fructose-bisphosphate aldolase, class II: RSKD131_2682, RSKD131_3445; fructose-bisphosphate aldolase, class I: RSKD131_0803.
9) From the product of step 7: D-Erythrose 4-phosphate + D-Fructose 6-phosphate => Sedoheptulose 7-phosphate + D-Glyceraldehyde 3-phosphate. Sedoheptulose 7-phosphate + D-Glyceraldehyde 3-phosphate <=> D-Erythrose 4-phosphate + D-Fructose 6-phosphate (R08575, EC 2.2.1.2). Catalysed by transaldolase: RSKD131_1899.
10) From the product of step 8: Sedoheptulose 1,7-bisphosphate => Sedoheptulose 7-phosphate. Sedoheptulose 1,7-bisphosphate + H2O <=> Sedoheptulose 7-phosphate + Orthophosphate (R01845, EC 3.1.3.11, 3.1.3.37). Catalysed by fructose-1,6-bisphosphatase II / sedoheptulose-1,7-bisphosphatase: RSKD131_1735.
11) Sedoheptulose 7-phosphate + D-Glyceraldehyde 3-phosphate <=> D-Ribose 5-phosphate + D-Xylulose 5-phosphate (R01641, EC 2.2.1.1). Catalysed by transketolase: RSKD131_1277, RSKD131_3443, RSKD131_4322, RSKD131_4323.
12) D-Ribose 5-phosphate <=> D-Ribulose 5-phosphate (R01056, EC 5.3.1.6). Catalysed by ribose 5-phosphate isomerase A: RSKD131_1688.
13) From the product of step 11: D-Xylulose 5-phosphate => D-Ribulose 5-phosphate. D-Ribulose 5-phosphate <=> D-Xylulose 5-phosphate (R01529, EC 5.1.3.1). Catalysed by ribulose-phosphate 3-epimerase: RSKD131_1094.
14) D-Ribulose 5-phosphate => D-Ribulose 1,5-bisphosphate. ATP + D-Ribulose 5-phosphate <=> ADP + D-Ribulose 1,5-bisphosphate (R01523, EC 2.7.1.19). Catalysed by phosphoribulokinase: RSKD131_2683, RSKD131_3442.

[CAM (Crassulacean acid metabolism), light (module M00169, complete in this genome)]
1) (S)-Malate <=> Pyruvate + CO2. (S)-Malate + NADP+ <=> Pyruvate + CO2 + NADPH + H+ (R00216, EC 1.1.1.40). Catalysed by malate dehydrogenase (oxaloacetate-decarboxylating)(NADP+): RSKD131_2615, RSKD131_2993.
2) Pyruvate => Phosphoenolpyruvate. ATP + Pyruvate + Orthophosphate <=> AMP + Phosphoenolpyruvate + Diphosphate (R00206, EC 2.7.9.1). Catalysed by pyruvate, orthophosphate dikinase: RSKD131_0168.

[Further reactions]
* Oxaloacetate => (S)-Malate. (S)-Malate + NAD+ <=> Oxaloacetate + NADH + H+ (R00342, EC 1.1.1.37). Catalysed by malate dehydrogenase: RSKD131_2360.
* Oxaloacetate => Phosphoenolpyruvate. ATP + Oxaloacetate <=> ADP + Phosphoenolpyruvate + CO2 (R00341, EC 4.1.1.49). Catalysed by phosphoenolpyruvate carboxykinase (ATP): RSKD131_3080.

[Compounds on the reference map, across all species]
H2O; CO2; Pyruvate; Oxaloacetate; L-Alanine; L-Aspartate; Phosphoenolpyruvate; D-Fructose 6-phosphate; Glycerone phosphate; D-Ribose 5-phosphate; D-Glyceraldehyde 3-phosphate; (S)-Malate; 3-Phospho-D-glycerate; D-Ribulose 5-phosphate; D-Xylulose 5-phosphate; 3-Phospho-D-glyceroyl phosphate; D-Erythrose 4-phosphate; D-Fructose 1,6-bisphosphate; Sedoheptulose 1,7-bisphosphate; D-Ribulose 1,5-bisphosphate; Sedoheptulose 7-phosphate

[Modules complete in this genome]
* Reductive pentose phosphate cycle (Calvin cycle) (M00165)
* CAM (Crassulacean acid metabolism), light (M00169)

[Related pathways]
* Glycolysis / Gluconeogenesis; Phenylalanine, tyrosine and tryptophan biosynthesis; Glyoxylate and dicarboxylate metabolism; Other carbon fixation pathways
